Organism: Arabidopsis thaliana
Source: PlantRegMap
Method: promoter motif matches that lie in conserved elements or pass the FunTFBS conservation filter

Targets with a functional binding site (FunTFBS) (123):
CLE9, AT5G54560, AT3G13900, AT5G39000, AT2G31335, AT2G23400, NAT7, AT3G60410, DRT111, PBD1, AOX1A, AT3G53040, AT2G35480, AT2G21640, AT5G54450, PTAC16, AT4G33970, AT5G38250, CYP86C3, AT1G65170, AT5G24640, AT5G24880, PAE1, BIN4, AT4G25090,
AT5G51440, AT5G25340, ABCB11, ZCF37, CNGC16, PERK11, AT5G53635, AT3G53980, CEN2, RRP41, AT5G60750, ABCG28, XTH17, PHOT1, AT1G09170, AT5G52940, AT5G53240, RIC5, HDG7, SRO3, AT4G20006, AT1G61610, AT3G43930, AT3G04440, AT3G25960,
AT5G55270, AT4G33170, AT3G60966, AT5G41780, AT1G08790, HT1, ABCG26, AT5G17830, AT3G55650, AT5G37760, AT2G03580, RLP27, AT5G49350, AT2G31862, NAC044, ROPGEF8, AT5G61090, CYP718, AT2G33051, SYP112, AT5G22870, AT5G13140, AT3G46070, ZAT7, HAC2,
AT1G30475, SUN2, AT1G52450, AT5G26114, DREB19, AT2G33855, AT3G60328, AT3G10320, AT2G04920, MYB119, AT3G58150, AT3G03700, AT1G09880, AT1G58120, AT5G09770, ABCA3, HSP23.6-MITO, AT3G47660, AT1G50930, AT2G41730, AT3G56230, AT3G46080, AT3G45730, AT1G79620, AT1G49405,
AT2G29040, AT4G04404, AT1G69630, AT5G24879, AT1G58122, EYE, AT5G11830, NAC077, CRF5, HCC2, PAE2, AT2G35470, PTAC9, AOX1B, bZIP43, CYP96A5, AT4G18450, XIE, PFK3, LOG5, AT1G68850, AT1G72720, AT1G33925

Targets with a motif in a conserved element (222):
MAN6 AT1G21780 AT3G55550 AT1G03640 TOC33 AT5G24190 AT1G79910 AT4G01023 AT2G37660 sks13 OWL1 AT5G26100 AT5G40070 RAB1A AT3G10680 COBL1 PFS2 BAG2 AT4G12065 BOR5 AT4G05494 AT3G54520 AT2G21760 EDA5 AT4G08895
MIR156h AT5G24080 AT4G00165 AT1G51930 AT2G46190 APX3 AT1G13670 AT1G23450 GSTU23 AT5G53230 NUC-L2 AT4G12590 AT3G61300 TTL4 AT5G14730 AT5G38610 LGT8 AT5G28070 AT5G60285 AT5G56890 AT2G34357 AT5G64950 AT4G13500 AT4G15420 AT2G07776
SOT12 AT3G26990 AT3G18620 ABCA8 AT4G08555 ARFD1B RLP55 AT4G33490 HK2 AT1G49110 AT4G39230 TIL AT5G14550 SEF AT1G36922 AT2G03250 AT3G05193 AT2G19410 LRX1 AT5G24940 AT1G29020 COBL11 NAC010 AT4G32785 AT1G78265
AT2G21980 GC4 MSS1 AT1G23520 MEF18 AT4G01030 mtHsc70-1 AT5G35660 AT5G52880 AT3G02100 MC6 IDD12 AT1G43600 NTL AT1G49390 AT5G25320 AT5G40405 AT4G39235 AT3G62630 AT1G07120 AT5G24070 AT1G10810 AT5G39230 AT1G23240 AT5G23340
AT1G10800 AT3G20220 ndhD AT1G06645 AT3G57960 AT4G10680 hemf2 ORP2A AT3G05741 AFP2 CIPK22 AT5G55150 AT4G28460 AT1G77150 NAP7 AT1G06330 TRFL8 AT1G06923 PBA1 CAM3 AT4G25800 AT3G55080 UGT74E2 BRX AT2G07749
AT5G14980 AT3G03870 LBD31 AT3G27880 EMB3135 CAX6 AT3G18700 AT2G37320 AT2G39650 AT5G46090 AT1G24095 EC1.3 AT1G63550 BLH5 AT1G61640 AT3G18670 AT5G02385 AT5G62065 AT4G07670 AT5G58160 GEX1 AT5G48690 RR17 AT4G02870 AT3G55190
SKIP5 ACS11 AT1G19690 SUS1 TUA5 ATLIG4 DAZ2 HA8 AT5G55980 AT2G05360 AT1G60240 AT5G25840 MTM1 AT5G62970 TPR13 AT5G49138 AT3G24710 MYB45 AT3G46890 AT5G46013 LETM1 AT5G16930 AT5G40690 AT4G19440 CAX7
ERF71 AT1G03440 AT2G18193 TRM30 ATCG00010 AT5G09940 AT2G03565 AT1G74870 PMT2 AT4G24910 ORA47 AT2G42930 AT2G20970 AtRZ-1c EMB2820 ChiC CRF6 TH1 AT2G19630 AT2G38823 ATMG01130 AT1G18960 AT4G04980 GSTF4 AT1G50680
FBH3 AT3G02840 UMAMIT20 SYP131 AT4G18920 AT5G08660 AT3G49400 AT5G47190 AT5G54375 AT3G05170 CRK5 AT4G33560 AT1G77730 AT2G37310 AT5G42092 AT5G14560 AT3G27865 AT5G10660 AT1G27660 AT3G01190 AT3G56180 AT5G40040

Regulon: NAC050 targets
Transcription factor gene: AT3G10480
Family: NAC
Product: NAC domain containing protein 50
